NAD(+) biosynthesis in Cupriavidus gilardii J11

Class: Cofactor biosynthesis. Proteins placed by automatic annotation (unreviewed entries).

Sub-pathway: iminoaspartate from L-aspartate (oxidase route)
Step 1 of 1: L-aspartate oxidase (EC 1.4.3.16). Genes: L602_002300000720 (A0A562BL15)
  L-aspartate + O2 = iminosuccinate + H2O2 [RHEA:25876]

Sub-pathway: nicotinate D-ribonucleotide from nicotinate
Step 1 of 1: nicotinate phosphoribosyltransferase (EC 6.3.4.21). Genes: pncB (L602_000100000100, A0A562BWD5)
  5-phospho-alpha-D-ribose 1-diphosphate + nicotinate + ATP + H2O = nicotinate beta-D-ribonucleotide + ADP + phosphate + diphosphate [RHEA:36163]

Sub-pathway: quinolinate from L-kynurenine
Step 2 of 3: kynureninase (EC 3.7.1.3). Genes: kynU (L602_002100000090, A0A562BMR3)
  L-kynurenine + H2O = anthranilate + L-alanine + H(+) [RHEA:16813]
  3-hydroxy-L-kynurenine + H2O = 3-hydroxyanthranilate + L-alanine + H(+) [RHEA:25143]

Sub-pathway: quinolinate from iminoaspartate
Step 1 of 1: quinolinate synthase (EC 2.5.1.72). Genes: nadA (L602_002300000700, A0A562BLI4)
  iminosuccinate + dihydroxyacetone phosphate = quinolinate + phosphate + 2 H2O + H(+) [RHEA:25888]

Sub-pathway: nicotinate D-ribonucleotide from quinolinate
Step 1 of 1: nicotinate-nucleotide diphosphorylase (carboxylating) (EC 2.4.2.19). Genes: L602_002300000710 (A0A562BL34)
  nicotinate beta-D-ribonucleotide + CO2 + diphosphate = quinolinate + 5-phospho-alpha-D-ribose 1-diphosphate + 2 H(+) [RHEA:12733]

Sub-pathway: deamido-NAD(+) from nicotinate D-ribonucleotide
Step 1 of 1: nicotinate-nucleotide adenylyltransferase (EC 2.7.7.18). Genes: nadD (L602_000700000990, A0A562B2D7)
  nicotinate beta-D-ribonucleotide + ATP + H(+) = deamido-NAD(+) + diphosphate [RHEA:22860]

Not placed at a step:
Other members. Genes: L602_004500000140 (A0A562B7C5)
